Regulon: MDP0000236605 targets (part 2 of 2)
Species: Malus domestica
Database: PlantRegMap
Method: promoter scan with the factor's binding motif, no further support

Genes with the motif in their promoter, continued:
MDP0000273574, MDP0000273631, MDP0000273754, MDP0000273839, MDP0000273872, MDP0000274039, MDP0000274084, MDP0000274495, MDP0000274500, MDP0000274560, MDP0000274850, MDP0000274864, MDP0000275090, MDP0000275151, MDP0000275412, MDP0000275533, MDP0000275713, MDP0000275804, MDP0000275840, MDP0000275857, MDP0000276120, MDP0000276227, MDP0000276327, MDP0000276411, MDP0000276427,
MDP0000276749, MDP0000276760, MDP0000277027, MDP0000277055, MDP0000277095, MDP0000277099, MDP0000277383, MDP0000277451, MDP0000277640, MDP0000277815, MDP0000277822, MDP0000277836, MDP0000277912, MDP0000277950, MDP0000278055, MDP0000278460, MDP0000278543, MDP0000278555, MDP0000278575, MDP0000278580, MDP0000278714, MDP0000278716, MDP0000278731, MDP0000278885, MDP0000278963,
MDP0000279104, MDP0000279154, MDP0000279204, MDP0000279256, MDP0000279507, MDP0000279566, MDP0000279583, MDP0000279591, MDP0000279619, MDP0000279648, MDP0000279862, MDP0000279943, MDP0000280036, MDP0000280299, MDP0000280351, MDP0000280508, MDP0000280551, MDP0000280591, MDP0000280673, MDP0000280717, MDP0000281232, MDP0000281296, MDP0000281355, MDP0000281397, MDP0000281427,
MDP0000281451, MDP0000281481, MDP0000281672, MDP0000281786, MDP0000281828, MDP0000281863, MDP0000281935, MDP0000282278, MDP0000282341, MDP0000282364, MDP0000282472, MDP0000282556, MDP0000282658, MDP0000282687, MDP0000282760, MDP0000282789, MDP0000282806, MDP0000282906, MDP0000283058, MDP0000283089, MDP0000283213, MDP0000283359, MDP0000283466, MDP0000283522, MDP0000283542,
MDP0000283556, MDP0000283684, MDP0000283735, MDP0000283784, MDP0000283804, MDP0000283985, MDP0000284049, MDP0000284063, MDP0000284211, MDP0000284215, MDP0000284483, MDP0000284624, MDP0000284750, MDP0000284812, MDP0000284863, MDP0000285115, MDP0000285587, MDP0000285617, MDP0000285729, MDP0000285775, MDP0000285880, MDP0000286087, MDP0000286189, MDP0000286271, MDP0000286321,
MDP0000286340, MDP0000286411, MDP0000286528, MDP0000286554, MDP0000286578, MDP0000286665, MDP0000286762, MDP0000286821, MDP0000286854, MDP0000286949, MDP0000286961, MDP0000287109, MDP0000287206, MDP0000287566, MDP0000287857, MDP0000287890, MDP0000288128, MDP0000288192, MDP0000288584, MDP0000288897, MDP0000289008, MDP0000289018, MDP0000289026, MDP0000289042, MDP0000289043,
MDP0000289061, MDP0000289324, MDP0000289855, MDP0000290200, MDP0000290272, MDP0000290365, MDP0000290378, MDP0000290380, MDP0000290457, MDP0000290496, MDP0000290646, MDP0000290727, MDP0000290884, MDP0000290935, MDP0000291164, MDP0000291205, MDP0000291264, MDP0000291399, MDP0000291419, MDP0000291473, MDP0000291474, MDP0000291481, MDP0000291509, MDP0000291545, MDP0000291599,
MDP0000291733, MDP0000291802, MDP0000291910, MDP0000291986, MDP0000292177, MDP0000292272, MDP0000292287, MDP0000292425, MDP0000292481, MDP0000292621, MDP0000292716, MDP0000292888, MDP0000292954, MDP0000293008, MDP0000293019, MDP0000293049, MDP0000293156, MDP0000293203, MDP0000293347, MDP0000293754, MDP0000293806, MDP0000293856, MDP0000293898, MDP0000293923, MDP0000294124,
MDP0000294127, MDP0000294329, MDP0000294359, MDP0000294385, MDP0000294395, MDP0000294396, MDP0000294407, MDP0000294430, MDP0000294594, MDP0000294740, MDP0000294856, MDP0000295058, MDP0000295071, MDP0000295072, MDP0000295171, MDP0000295258, MDP0000295261, MDP0000295604, MDP0000295688, MDP0000295921, MDP0000295931, MDP0000296061, MDP0000296109, MDP0000296304, MDP0000296334,
MDP0000296343, MDP0000296344, MDP0000296346, MDP0000296357, MDP0000296364, MDP0000296545, MDP0000296681, MDP0000296716, MDP0000296907, MDP0000297011, MDP0000297105, MDP0000297154, MDP0000297159, MDP0000297283, MDP0000297448, MDP0000297478, MDP0000297586, MDP0000297803, MDP0000298074, MDP0000298110, MDP0000298244, MDP0000298352, MDP0000298711, MDP0000298778, MDP0000298990,
MDP0000299112, MDP0000299118, MDP0000299243, MDP0000299245, MDP0000299333, MDP0000299445, MDP0000299465, MDP0000299568, MDP0000299669, MDP0000299795, MDP0000299828, MDP0000299946, MDP0000299981, MDP0000300101, MDP0000300363, MDP0000300491, MDP0000300658, MDP0000300667, MDP0000300726, MDP0000300751, MDP0000301101, MDP0000301135, MDP0000301139, MDP0000301199, MDP0000301262,
MDP0000301516, MDP0000301533, MDP0000301610, MDP0000301638, MDP0000301813, MDP0000301893, MDP0000301925, MDP0000301987, MDP0000301999, MDP0000302027, MDP0000302151, MDP0000302386, MDP0000302439, MDP0000302701, MDP0000302754, MDP0000302858, MDP0000303078, MDP0000303249, MDP0000303270, MDP0000303499, MDP0000303567, MDP0000303579, MDP0000303619, MDP0000303666, MDP0000303971,
MDP0000304068, MDP0000304216, MDP0000304346, MDP0000304374, MDP0000304468, MDP0000304469, MDP0000304491, MDP0000304527, MDP0000304632, MDP0000304723, MDP0000305209, MDP0000305441, MDP0000305478, MDP0000305676, MDP0000306185, MDP0000306344, MDP0000306640, MDP0000306656, MDP0000306669, MDP0000306712, MDP0000306801, MDP0000306867, MDP0000306980, MDP0000307013, MDP0000307103,
MDP0000307134, MDP0000307208, MDP0000307242, MDP0000307578, MDP0000307703, MDP0000307833, MDP0000307957, MDP0000307996, MDP0000308025, MDP0000308048, MDP0000308194, MDP0000308219, MDP0000308222, MDP0000308407, MDP0000308433, MDP0000308711, MDP0000308938, MDP0000309512, MDP0000309677, MDP0000309776, MDP0000309999, MDP0000310109, MDP0000310113, MDP0000310430, MDP0000310475,
MDP0000310520, MDP0000310542, MDP0000310700, MDP0000310835, MDP0000310842, MDP0000311043, MDP0000311255, MDP0000311284, MDP0000311381, MDP0000311435, MDP0000311632, MDP0000311698, MDP0000311705, MDP0000311711, MDP0000311720, MDP0000311911, MDP0000311964, MDP0000312016, MDP0000312032, MDP0000312312, MDP0000312366, MDP0000312417, MDP0000312492, MDP0000312563, MDP0000312564,
MDP0000312604, MDP0000312626, MDP0000312748, MDP0000312751, MDP0000312875, MDP0000312973, MDP0000313042, MDP0000313066, MDP0000313133, MDP0000313171, MDP0000313267, MDP0000313480, MDP0000313559, MDP0000313744, MDP0000313757, MDP0000313843, MDP0000313984, MDP0000314074, MDP0000314156, MDP0000314369, MDP0000314373, MDP0000314776, MDP0000314950, MDP0000314954, MDP0000315078,
MDP0000315197, MDP0000315206, MDP0000315361, MDP0000315417, MDP0000315705, MDP0000315706, MDP0000315743, MDP0000316085, MDP0000316281, MDP0000316345, MDP0000316513, MDP0000316985, MDP0000317078, MDP0000317313, MDP0000317523, MDP0000317977, MDP0000318252, MDP0000318603, MDP0000318891, MDP0000318900, MDP0000319081, MDP0000319119, MDP0000319153, MDP0000319154, MDP0000319295,
MDP0000319369, MDP0000319396, MDP0000319404, MDP0000319434, MDP0000319486, MDP0000319618, MDP0000319669, MDP0000319763, MDP0000319776, MDP0000319854, MDP0000319909, MDP0000319920, MDP0000319942, MDP0000320033, MDP0000320080, MDP0000320114, MDP0000320123, MDP0000320196, MDP0000320212, MDP0000320213, MDP0000320233, MDP0000320286, MDP0000320356, MDP0000320404, MDP0000320408,
MDP0000320418, MDP0000320475, MDP0000320477, MDP0000320480, MDP0000320489, MDP0000320511, MDP0000320551, MDP0000320615, MDP0000320684, MDP0000320714, MDP0000320719, MDP0000320797, MDP0000321007, MDP0000321036, MDP0000321191, MDP0000321200, MDP0000321469, MDP0000321763, MDP0000321774, MDP0000321776, MDP0000321879, MDP0000321880, MDP0000321913, MDP0000321938, MDP0000321984,
MDP0000322028, MDP0000322058, MDP0000322173, MDP0000322202, MDP0000322264, MDP0000322282, MDP0000322306, MDP0000322330, MDP0000322466, MDP0000322511, MDP0000322547, MDP0000322619, MDP0000322658, MDP0000323291, MDP0000323330, MDP0000323356, MDP0000323944, MDP0000324175, MDP0000324381, MDP0000325082, MDP0000325672, MDP0000326826, MDP0000327126, MDP0000328195, MDP0000328588,
MDP0000328589, MDP0000329192, MDP0000330032, MDP0000330033, MDP0000330296, MDP0000331172, MDP0000332308, MDP0000333266, MDP0000333421, MDP0000333494, MDP0000333744, MDP0000334305, MDP0000334844, MDP0000335132, MDP0000335393, MDP0000335952, MDP0000336261, MDP0000336599, MDP0000336843, MDP0000336864, MDP0000336867, MDP0000337690, MDP0000339332, MDP0000339689, MDP0000340776,
MDP0000341021, MDP0000341357, MDP0000341568, MDP0000341784, MDP0000341930, MDP0000342451, MDP0000342589, MDP0000342635, MDP0000342721, MDP0000343239, MDP0000343648, MDP0000343864, MDP0000344348, MDP0000344678, MDP0000345134, MDP0000345985, MDP0000346031, MDP0000346532, MDP0000346808, MDP0000347332, MDP0000348003, MDP0000348923, MDP0000349437, MDP0000349684, MDP0000350902,
MDP0000351627, MDP0000351717, MDP0000352025, MDP0000353547, MDP0000353778, MDP0000353856, MDP0000354635, MDP0000354758, MDP0000354792, MDP0000355128, MDP0000355530, MDP0000356032, MDP0000356203, MDP0000356224, MDP0000357126, MDP0000357857, MDP0000358397, MDP0000358971, MDP0000359974, MDP0000360720, MDP0000360939, MDP0000361550, MDP0000361998, MDP0000362296, MDP0000362891,
MDP0000363200, MDP0000364205, MDP0000364206, MDP0000364397, MDP0000365467, MDP0000365663, MDP0000366843, MDP0000367740, MDP0000368098, MDP0000368225, MDP0000369361, MDP0000369762, MDP0000370612, MDP0000371681, MDP0000372535, MDP0000373103, MDP0000373126, MDP0000375160, MDP0000375384, MDP0000376600, MDP0000376952, MDP0000377084, MDP0000377105, MDP0000377232, MDP0000378591,
MDP0000379391, MDP0000380269, MDP0000383765, MDP0000384285, MDP0000384846, MDP0000384932, MDP0000385140, MDP0000385350, MDP0000385481, MDP0000386504, MDP0000386726, MDP0000387101, MDP0000387483, MDP0000387793, MDP0000389902, MDP0000390328, MDP0000390650, MDP0000392193, MDP0000392194, MDP0000392540, MDP0000395055, MDP0000395261, MDP0000395807, MDP0000395867, MDP0000396778,
MDP0000397164, MDP0000397367, MDP0000397638, MDP0000398466, MDP0000398623, MDP0000398639, MDP0000398757, MDP0000399190, MDP0000399495, MDP0000399562, MDP0000400108, MDP0000400262, MDP0000401001, MDP0000401219, MDP0000401414, MDP0000402183, MDP0000402781, MDP0000402954, MDP0000403091, MDP0000403195, MDP0000403352, MDP0000403438, MDP0000405349, MDP0000405831, MDP0000406020,
MDP0000406536, MDP0000407301, MDP0000407711, MDP0000408273, MDP0000408297, MDP0000408462, MDP0000408509, MDP0000408787, MDP0000411586, MDP0000412417, MDP0000412925, MDP0000413382, MDP0000413387, MDP0000413760, MDP0000413903, MDP0000413974, MDP0000415733, MDP0000416120, MDP0000417686, MDP0000418263, MDP0000418416, MDP0000419045, MDP0000419196, MDP0000419945, MDP0000420578,
MDP0000421679, MDP0000422409, MDP0000422652, MDP0000423329, MDP0000424218, MDP0000424398, MDP0000424620, MDP0000425375, MDP0000425942, MDP0000426029, MDP0000428602, MDP0000430897, MDP0000431203, MDP0000433881, MDP0000434333, MDP0000434391, MDP0000434539, MDP0000436064, MDP0000437664, MDP0000437676, MDP0000438728, MDP0000438931, MDP0000439245, MDP0000439248, MDP0000439268,
MDP0000441088, MDP0000441758, MDP0000442867, MDP0000443890, MDP0000445821, MDP0000447157, MDP0000447570, MDP0000448621, MDP0000448896, MDP0000449309, MDP0000449715, MDP0000450042, MDP0000450601, MDP0000451623, MDP0000451696, MDP0000451740, MDP0000452499, MDP0000452572, MDP0000453139, MDP0000453207, MDP0000453217, MDP0000453272, MDP0000453800, MDP0000454719, MDP0000455019,
MDP0000456271, MDP0000456821, MDP0000457057, MDP0000457070, MDP0000459378, MDP0000460020, MDP0000460066, MDP0000460309, MDP0000460433, MDP0000460504, MDP0000460602, MDP0000461431, MDP0000462149, MDP0000462161, MDP0000462686, MDP0000462801, MDP0000462880, MDP0000463259, MDP0000463307, MDP0000463489, MDP0000463584, MDP0000463846, MDP0000464598, MDP0000465276, MDP0000465513,
MDP0000466331, MDP0000467241, MDP0000467244, MDP0000467552, MDP0000469533, MDP0000470064, MDP0000470263, MDP0000470590, MDP0000470633, MDP0000471520, MDP0000471605, MDP0000473718, MDP0000474481, MDP0000474628, MDP0000475939, MDP0000476097, MDP0000476444, MDP0000477371, MDP0000477774, MDP0000478139, MDP0000478245, MDP0000478512, MDP0000479186, MDP0000479549, MDP0000480547,
MDP0000482287, MDP0000485866, MDP0000486046, MDP0000486156, MDP0000486575, MDP0000486576, MDP0000486790, MDP0000487296, MDP0000487738, MDP0000488101, MDP0000488113, MDP0000488713, MDP0000489886, MDP0000490200, MDP0000491872, MDP0000493644, MDP0000493881, MDP0000495754, MDP0000495887, MDP0000497396, MDP0000497724, MDP0000498780, MDP0000499658, MDP0000500336, MDP0000500732,
MDP0000501204, MDP0000501226, MDP0000501474, MDP0000501526, MDP0000503044, MDP0000503940, MDP0000503959, MDP0000505066, MDP0000505168, MDP0000505386, MDP0000506248, MDP0000506359, MDP0000506825, MDP0000507917, MDP0000507934, MDP0000508809, MDP0000508991, MDP0000509190, MDP0000509428, MDP0000511968, MDP0000512400, MDP0000512885, MDP0000513437, MDP0000514717, MDP0000515017,
MDP0000516194, MDP0000516587, MDP0000516623, MDP0000516991, MDP0000517546, MDP0000518347, MDP0000519214, MDP0000519742, MDP0000520489, MDP0000520923, MDP0000521416, MDP0000522860, MDP0000523653, MDP0000523942, MDP0000523959, MDP0000524262, MDP0000524677, MDP0000524876, MDP0000525527, MDP0000525980, MDP0000527667, MDP0000528470, MDP0000528775, MDP0000528870, MDP0000529688,
MDP0000530306, MDP0000530789, MDP0000531055, MDP0000532005, MDP0000532338, MDP0000532342, MDP0000532878, MDP0000534564, MDP0000534942, MDP0000535983, MDP0000536759, MDP0000537022, MDP0000537425, MDP0000539565, MDP0000539579, MDP0000540243, MDP0000541757, MDP0000541805, MDP0000542297, MDP0000542539, MDP0000542633, MDP0000543445, MDP0000543488, MDP0000543592, MDP0000543696,
MDP0000543964, MDP0000545006, MDP0000545042, MDP0000545129, MDP0000545581, MDP0000545884, MDP0000546454, MDP0000547266, MDP0000548065, MDP0000548529, MDP0000548560, MDP0000548763, MDP0000549101, MDP0000549292, MDP0000550069, MDP0000550122, MDP0000551496, MDP0000553864, MDP0000553908, MDP0000556306, MDP0000557377, MDP0000557431, MDP0000559105, MDP0000560970, MDP0000562257,
MDP0000563591, MDP0000563698, MDP0000565693, MDP0000566450, MDP0000566690, MDP0000567073, MDP0000568274, MDP0000568928, MDP0000569492, MDP0000570859, MDP0000571121, MDP0000571638, MDP0000571945, MDP0000572931, MDP0000573178, MDP0000573228, MDP0000573665, MDP0000573752, MDP0000574459, MDP0000574609, MDP0000575170, MDP0000578218, MDP0000580803, MDP0000581116, MDP0000581661,
MDP0000582958, MDP0000584432, MDP0000585014, MDP0000585340, MDP0000585860, MDP0000586415, MDP0000587310, MDP0000588230, MDP0000588582, MDP0000588595, MDP0000589518, MDP0000590966, MDP0000592944, MDP0000593790, MDP0000593991, MDP0000594906, MDP0000594960, MDP0000595295, MDP0000596986, MDP0000596988, MDP0000597821, MDP0000599603, MDP0000599845, MDP0000600174, MDP0000604089,
MDP0000604702, MDP0000606008, MDP0000606482, MDP0000606495, MDP0000607436, MDP0000607841, MDP0000608203, MDP0000608278, MDP0000608985, MDP0000609820, MDP0000610242, MDP0000612264, MDP0000612267, MDP0000613011, MDP0000614959, MDP0000615281, MDP0000615684, MDP0000616396, MDP0000617021, MDP0000617417, MDP0000617479, MDP0000617604, MDP0000617956, MDP0000617984, MDP0000619099,
MDP0000619236, MDP0000619897, MDP0000620822, MDP0000621193, MDP0000622600, MDP0000623220, MDP0000623346, MDP0000623607, MDP0000624583, MDP0000624979, MDP0000625989, MDP0000626096, MDP0000628052, MDP0000628105, MDP0000628330, MDP0000628580, MDP0000628931, MDP0000629527, MDP0000629768, MDP0000631128, MDP0000632780, MDP0000633623, MDP0000633931, MDP0000634630, MDP0000636177,
MDP0000638375, MDP0000640496, MDP0000641449, MDP0000642811, MDP0000643281, MDP0000643957, MDP0000647348, MDP0000647620, MDP0000648250, MDP0000649673, MDP0000649759, MDP0000649912, MDP0000650389, MDP0000653125, MDP0000653678, MDP0000653877, MDP0000654951, MDP0000655892, MDP0000656101, MDP0000656663, MDP0000657423, MDP0000658449, MDP0000658649, MDP0000659511, MDP0000659695,
MDP0000659790, MDP0000659978, MDP0000660290, MDP0000660304, MDP0000660702, MDP0000661138, MDP0000661831, MDP0000661908, MDP0000662097, MDP0000662299, MDP0000666211, MDP0000666817, MDP0000666916, MDP0000667377, MDP0000667895, MDP0000668124, MDP0000668135, MDP0000668419, MDP0000669809, MDP0000671726, MDP0000672481, MDP0000672486, MDP0000672760, MDP0000673491, MDP0000673779,
MDP0000674245, MDP0000674418, MDP0000676131, MDP0000676168, MDP0000677023, MDP0000677411, MDP0000677634, MDP0000678218, MDP0000678361, MDP0000679280, MDP0000679625, MDP0000679635, MDP0000679687, MDP0000679993, MDP0000680057, MDP0000680417, MDP0000680536, MDP0000680699, MDP0000682858, MDP0000683044, MDP0000683492, MDP0000684831, MDP0000685116, MDP0000686137, MDP0000686454,
MDP0000686503, MDP0000687064, MDP0000687154, MDP0000687155, MDP0000687362, MDP0000687363, MDP0000688415, MDP0000688572, MDP0000688928, MDP0000690358, MDP0000690427, MDP0000690931, MDP0000690979, MDP0000692464, MDP0000692632, MDP0000694227, MDP0000695365, MDP0000695501, MDP0000696910, MDP0000697468, MDP0000701272, MDP0000701977, MDP0000702799, MDP0000704111, MDP0000704196,
MDP0000705325, MDP0000707092, MDP0000707539, MDP0000707914, MDP0000708928, MDP0000709455, MDP0000711750, MDP0000711978, MDP0000712450, MDP0000712610, MDP0000713403, MDP0000713412, MDP0000714571, MDP0000714770, MDP0000715817, MDP0000717000, MDP0000717305, MDP0000718790, MDP0000719275, MDP0000720270, MDP0000721581, MDP0000722716, MDP0000722863, MDP0000722905, MDP0000725449,
MDP0000726012, MDP0000726747, MDP0000728006, MDP0000728095, MDP0000728228, MDP0000729348, MDP0000729522, MDP0000732207, MDP0000732246, MDP0000733075, MDP0000734166, MDP0000736035, MDP0000736992, MDP0000737014, MDP0000737128, MDP0000737308, MDP0000737716, MDP0000738303, MDP0000738572, MDP0000739149, MDP0000740144, MDP0000740648, MDP0000742278, MDP0000742797, MDP0000742957,
MDP0000744216, MDP0000744614, MDP0000744693, MDP0000744814, MDP0000744832, MDP0000744833, MDP0000745312, MDP0000745322, MDP0000745473, MDP0000745503, MDP0000746184, MDP0000746621, MDP0000747140, MDP0000747225, MDP0000749099, MDP0000749281, MDP0000750612, MDP0000752882, MDP0000753623, MDP0000753637, MDP0000754445, MDP0000755036, MDP0000755351, MDP0000755364, MDP0000755889,
MDP0000756650, MDP0000757727, MDP0000757736, MDP0000758868, MDP0000758919, MDP0000762736, MDP0000764121, MDP0000767171, MDP0000767216, MDP0000767560, MDP0000767733, MDP0000767961, MDP0000768176, MDP0000768248, MDP0000768644, MDP0000768772, MDP0000770666, MDP0000771727, MDP0000773021, MDP0000773166, MDP0000773502, MDP0000773976, MDP0000777702, MDP0000780353, MDP0000780773,
MDP0000781028, MDP0000781460, MDP0000781533, MDP0000782166, MDP0000782892, MDP0000782897, MDP0000783120, MDP0000783423, MDP0000784121, MDP0000784332, MDP0000784692, MDP0000785413, MDP0000785513, MDP0000786165, MDP0000786620, MDP0000788631, MDP0000789056, MDP0000789845, MDP0000789853, MDP0000790263, MDP0000790649, MDP0000791215, MDP0000791267, MDP0000792536, MDP0000794077,
MDP0000794936, MDP0000795160, MDP0000795573, MDP0000795580, MDP0000796469, MDP0000797220, MDP0000797241, MDP0000797451, MDP0000797986, MDP0000798169, MDP0000799619, MDP0000800474, MDP0000800945, MDP0000801478, MDP0000801537, MDP0000801765, MDP0000802300, MDP0000802806, MDP0000804883, MDP0000804895, MDP0000805547, MDP0000805630, MDP0000805749, MDP0000805832, MDP0000807011,
MDP0000807055, MDP0000807177, MDP0000807341, MDP0000807952, MDP0000808281, MDP0000808772, MDP0000810896, MDP0000811981, MDP0000812209, MDP0000813278, MDP0000813995, MDP0000815791, MDP0000816510, MDP0000818374, MDP0000818940, MDP0000819132, MDP0000819543, MDP0000820365, MDP0000820525, MDP0000820780, MDP0000821125, MDP0000821699, MDP0000821787, MDP0000822226, MDP0000822541,
MDP0000822841, MDP0000822936, MDP0000823602, MDP0000823925, MDP0000824358, MDP0000824961, MDP0000825188, MDP0000825285, MDP0000825287, MDP0000825385, MDP0000825977, MDP0000827008, MDP0000827400, MDP0000827624, MDP0000827637, MDP0000827881, MDP0000828610, MDP0000829503, MDP0000830099, MDP0000830555, MDP0000830882, MDP0000831501, MDP0000832077, MDP0000833042, MDP0000834632,
MDP0000836370, MDP0000837997, MDP0000839889, MDP0000839921, MDP0000840014, MDP0000841134, MDP0000842985, MDP0000843033, MDP0000843400, MDP0000843744, MDP0000844093, MDP0000844514, MDP0000844994, MDP0000846070, MDP0000846147, MDP0000847124, MDP0000847166, MDP0000847956, MDP0000848372, MDP0000848905, MDP0000849106, MDP0000849514, MDP0000850802, MDP0000850984, MDP0000851102,
MDP0000851479, MDP0000851580, MDP0000851695, MDP0000851964, MDP0000852165, MDP0000852699, MDP0000852747, MDP0000853274, MDP0000853654, MDP0000854535, MDP0000854541, MDP0000854831, MDP0000854949, MDP0000855442, MDP0000855671, MDP0000856032, MDP0000856242, MDP0000856834, MDP0000858936, MDP0000859019, MDP0000859609, MDP0000859983, MDP0000861250, MDP0000861937, MDP0000862091,
MDP0000862363, MDP0000862532, MDP0000862557, MDP0000862839, MDP0000863900, MDP0000864669, MDP0000864705, MDP0000864969, MDP0000865313, MDP0000865896, MDP0000867608, MDP0000867915, MDP0000868562, MDP0000869137, MDP0000870406, MDP0000870722, MDP0000870778, MDP0000870821, MDP0000871981, MDP0000872139, MDP0000872167, MDP0000873928, MDP0000874020, MDP0000875481, MDP0000878409,
MDP0000879781, MDP0000881238, MDP0000881442, MDP0000881736, MDP0000881763, MDP0000881805, MDP0000881951, MDP0000882029, MDP0000883049, MDP0000884150, MDP0000884780, MDP0000885154, MDP0000885435, MDP0000887328, MDP0000887687, MDP0000887754, MDP0000889223, MDP0000889414, MDP0000890262, MDP0000891103, MDP0000891417, MDP0000891902, MDP0000892438, MDP0000892557, MDP0000893454,
MDP0000895313, MDP0000895339, MDP0000895626, MDP0000897125, MDP0000898292, MDP0000899916, MDP0000902285, MDP0000902360, MDP0000903338, MDP0000904290, MDP0000905316, MDP0000905763, MDP0000907752, MDP0000909037, MDP0000909888, MDP0000909922, MDP0000910211, MDP0000910706, MDP0000911311, MDP0000911918, MDP0000912733, MDP0000913123, MDP0000913332, MDP0000913928, MDP0000915041,
MDP0000915138, MDP0000915623, MDP0000916573, MDP0000917074, MDP0000917312, MDP0000917798, MDP0000918514, MDP0000920009, MDP0000920434, MDP0000921062, MDP0000921515, MDP0000921891, MDP0000922388, MDP0000923127, MDP0000923289, MDP0000924199, MDP0000928190, MDP0000928679, MDP0000928829, MDP0000929496, MDP0000930526, MDP0000930760, MDP0000930907, MDP0000931034, MDP0000931380,
MDP0000932944, MDP0000935322, MDP0000939108, MDP0000939376, MDP0000940028, MDP0000940110, MDP0000940496, MDP0000940692, MDP0000941459, MDP0000941598, MDP0000942678, MDP0000943296, MDP0000945293, MDP0000945492, MDP0000945608, MDP0000946378, MDP0000947249, MDP0000947641, MDP0000947647, MDP0000947744, MDP0000948530, MDP0000949088, MDP0000949486, MDP0000949917, MDP0000950691,
MDP0000951568, MDP0000951745, MDP0000951848
